# External stimuli response > symbiont > symbiosis signalling pathway > CCaMK-IPD3 kinase complex > component IPD3/CYCLOPS

Organism: Sequoiadendron giganteum
Source: MapMan bin assignment (PLAZA 5.0)

Genes assigned to this bin (2):
- SEGI_10751
- SEGI_32460

Identifier: 26.10.1.5.2
Parent bin: External stimuli response > symbiont > symbiosis signalling pathway > CCaMK-IPD3 kinase complex
